Cysteine Metabolism in Streptomyces oceani SCSIO 02100
Subsystem of EMBL GEMs Streptomyces oceani SCSIO 02100, a genome-scale metabolic model of Streptomyces oceani SCSIO 02100. It holds 12 reactions and 13 genes.
The model file names no subsystems; reactions are grouped by the subsystem or pathway that their identifiers have in BiGG, VMH, KEGG or MetaCyc, so a group may be only a fragment of its pathway.

1. Alanyl aminopeptidase (cys-gly) (AMPTASECG), EC 3.4.13.18
   Cys-Gly + H2O => L-Cysteine + Glycine  (cytosol)
   Genes: WP_070197154.1 or WP_070197503.1

2. Cysteine synthase  Thiosulfate (AHSERL4), EC 2.5.1.47, 2.5.1.49, 4.2.99.8
   O-Acetyl-L-serine + Reduced thioredoxin + Thiosulfate <=> Acetate + L-Cysteine + H+ + Sulfite + Oxidized thioredoxin  (cytosol)
   Genes: WP_070198047.1

3. Cysteine Desulfhydrase (CYSDS), EC 4.4.1.8
   L-Cysteine + H2O => Hydrogen sulfide + Ammonium + Pyruvate  (cytosol)
   Genes: WP_070194950.1

4. Cysteine synthase (CYSS), EC 2.5.1.65
   O-Acetyl-L-serine + Hydrogen sulfide => Acetate + L-Cysteine + H+  (cytosol)
   Genes: WP_070197253.1 or WP_070198047.1 or WP_070198767.1

5. Cysteine synthase (CYSS_2), EC 2.5.1.47, 2.5.1.65
   O-Acetyl-L-serine + Hydrogen sulfide => Acetate + L-Cysteine  (cytosol)
   Genes: WP_070198047.1

6. Sulfite reductase  NADPH2 (SULR), EC 1.8.1.2
   5 H+ + 3 NADPH + Sulfite => 3 H2O + Hydrogen sulfide + 3 NADP+  (cytosol)

7. Sulfate adenyltransferase (SADT2), EC 2.7.7.4
   ATP + GTP + H2O + Sulfate => Adenosine 5'-phosphosulfate + GDP + Phosphate + Diphosphate  (cytosol)
   Genes: WP_070196524.1 or (WP_070196077.1 and WP_070196192.1)

8. Adenylyl-sulfate kinase (ADSK), EC 2.7.1.25
   Adenosine 5'-phosphosulfate + ATP => ADP + H+ + 3'-Phosphoadenylyl sulfate  (cytosol)
   Genes: WP_070196075.1 or (WP_070196077.1 and WP_070196192.1)

9. Phosphoadenylyl-sulfate reductase (thioredoxin) (PAPSR), EC 1.8.4.8
   3'-Phosphoadenylyl sulfate + Reduced thioredoxin => 2 H+ + Adenosine 3',5'-bisphosphate + Sulfite + Oxidized thioredoxin  (cytosol)
   Genes: WP_079166120.1 or WP_079166398.1

10. 3',5'-bisphosphate nucleotidase (BPNT), EC 3.1.3.7
   H2O + Adenosine 3',5'-bisphosphate => AMP + Phosphate  (cytosol)

11. S-sulfo-L-cysteine sulfite lyase (SCYSSL)
   2 Reduced glutathione + S-Sulfo-L-cysteine => L-Cysteine + Oxidized glutathione + H+ + Sulfite  (cytosol)

12. Serine O-acetyltransferase (SERAT), EC 2.3.1.30
   Acetyl-CoA + L-Serine <=> O-Acetyl-L-serine + CoA  (cytosol)
   Genes: WP_079166771.1